Protein modification > tyrosine sulfation > tyrosyl protein sulfotransferase
Sorghum bicolor, MapMan bin assignment (PLAZA 5.0)

Identifier: 18.6.1
Parent bin: Protein modification > tyrosine sulfation

Genes assigned to this bin (1):
- LOC8071352 (protein-tyrosine sulfotransferase)
